Pathway: Fatty acid biosynthesis - Lactococcus protaetiae
KEGG pathway lack00061
Organism: Lactococcus protaetiae (Prokaryotes > Bacteria > Bacilli > Lactococcus)
Derived from the reference map by orthology, which does not show that the pathway is active here.
Class: Metabolism > Lipid metabolism

Fatty acid biosynthesis, elongation (module M00083, complete in this genome)
(1) Acetyl-[acyl-carrier protein] + Malonyl-[acyl-carrier protein] => Acetoacetyl-[acp]. Acetyl-[acyl-carrier protein] + Malonyl-[acyl-carrier protein] <=> Acetoacetyl-[acp] + CO2 + Acyl-carrier protein (R04355, EC 2.3.1.179). Catalysed by 3-oxoacyl-[acyl-carrier-protein] synthase II: fabF (FLP15_06755).
(2) Acetoacetyl-[acp] <=> (3R)-3-Hydroxybutanoyl-[acyl-carrier protein]. (3R)-3-Hydroxybutanoyl-[acyl-carrier protein] + NADP+ <=> Acetoacetyl-[acp] + NADPH + H+ (R04533, EC 1.1.1.100). Catalysed by 3-oxoacyl-[acyl-carrier protein] reductase: FLP15_06825.
(3) (3R)-3-Hydroxybutanoyl-[acyl-carrier protein] <=> But-2-enoyl-[acyl-carrier protein]. (3R)-3-Hydroxybutanoyl-[acyl-carrier protein] <=> But-2-enoyl-[acyl-carrier protein] + H2O (R04428, EC 4.2.1.59). Catalysed by 3-hydroxyacyl-[acyl-carrier-protein] dehydratase: fabZ (FLP15_05470), fabZ (FLP15_06765).
(4) But-2-enoyl-[acyl-carrier protein] <=> Butyryl-[acp]. Butyryl-[acp] + NAD+ <=> But-2-enoyl-[acyl-carrier protein] + NADH + H+ (R04429, EC 1.3.1.9). Catalysed by enoyl-[acyl-carrier protein] reductase I: fabI (FLP15_05475). Alternatively: Butyryl-[acp] + NADP+ <=> But-2-enoyl-[acyl-carrier protein] + NADPH + H+ (R04430, EC 1.3.1.10). Catalysed by enoyl-[acyl-carrier protein] reductase I: fabI.
(5) Butyryl-[acp] + Malonyl-[acyl-carrier protein] => 3-Oxohexanoyl-[acp]. Butyryl-[acp] + Malonyl-[acyl-carrier protein] <=> 3-Oxohexanoyl-[acp] + CO2 + Acyl-carrier protein (R04952, EC 2.3.1.179). Catalysed by 3-oxoacyl-[acyl-carrier-protein] synthase II: fabF.
(6) 3-Oxohexanoyl-[acp] <=> (3R)-3-Hydroxyhexanoyl-[acyl-carrier protein]. (3R)-3-Hydroxyhexanoyl-[acyl-carrier protein] + NADP+ <=> 3-Oxohexanoyl-[acp] + NADPH + H+ (R04953, EC 1.1.1.100). Catalysed by 3-oxoacyl-[acyl-carrier protein] reductase: FLP15_06825.
(7) (3R)-3-Hydroxyhexanoyl-[acyl-carrier protein] <=> trans-Hex-2-enoyl-[acp]. (3R)-3-Hydroxyhexanoyl-[acyl-carrier protein] <=> trans-Hex-2-enoyl-[acp] + H2O (R04954, EC 4.2.1.59). Catalysed by 3-hydroxyacyl-[acyl-carrier-protein] dehydratase: fabZ.
(8) trans-Hex-2-enoyl-[acp] <=> Hexanoyl-[acp]. Hexanoyl-[acp] + NAD+ <=> trans-Hex-2-enoyl-[acp] + NADH + H+ (R04955, EC 1.3.1.9). Catalysed by enoyl-[acyl-carrier protein] reductase I: fabI. Alternatively: Hexanoyl-[acp] + NADP+ <=> trans-Hex-2-enoyl-[acp] + NADPH + H+ (R04956, EC 1.3.1.10). Catalysed by enoyl-[acyl-carrier protein] reductase I: fabI.
(9) Hexanoyl-[acp] + Malonyl-[acyl-carrier protein] => 3-Oxooctanoyl-[acp]. Hexanoyl-[acp] + Malonyl-[acyl-carrier protein] <=> 3-Oxooctanoyl-[acp] + CO2 + Acyl-carrier protein (R04957, EC 2.3.1.179). Catalysed by 3-oxoacyl-[acyl-carrier-protein] synthase II: fabF.
(10) 3-Oxooctanoyl-[acp] <=> (3R)-3-Hydroxyoctanoyl-[acyl-carrier protein]. (3R)-3-Hydroxyoctanoyl-[acyl-carrier protein] + NADP+ <=> 3-Oxooctanoyl-[acp] + NADPH + H+ (R04536, EC 1.1.1.100). Catalysed by 3-oxoacyl-[acyl-carrier protein] reductase: FLP15_06825.
(11) (3R)-3-Hydroxyoctanoyl-[acyl-carrier protein] <=> trans-Oct-2-enoyl-[acp]. (3R)-3-Hydroxyoctanoyl-[acyl-carrier protein] <=> trans-Oct-2-enoyl-[acp] + H2O (R04537, EC 4.2.1.59). Catalysed by 3-hydroxyacyl-[acyl-carrier-protein] dehydratase: fabZ.
(12) trans-Oct-2-enoyl-[acp] <=> Octanoyl-[acp]. Octanoyl-[acp] + NAD+ <=> trans-Oct-2-enoyl-[acp] + NADH + H+ (R04958, EC 1.3.1.9). Catalysed by enoyl-[acyl-carrier protein] reductase I: fabI. Alternatively: Octanoyl-[acp] + NADP+ <=> trans-Oct-2-enoyl-[acp] + NADPH + H+ (R04959, EC 1.3.1.10). Catalysed by enoyl-[acyl-carrier protein] reductase I: fabI.
(13) Octanoyl-[acp] + Malonyl-[acyl-carrier protein] => 3-Oxodecanoyl-[acp]. Octanoyl-[acp] + Malonyl-[acyl-carrier protein] <=> 3-Oxodecanoyl-[acp] + CO2 + Acyl-carrier protein (R04960, EC 2.3.1.179). Catalysed by 3-oxoacyl-[acyl-carrier-protein] synthase II: fabF.
(14) 3-Oxodecanoyl-[acp] <=> (3R)-3-Hydroxydecanoyl-[acyl-carrier protein]. (3R)-3-Hydroxydecanoyl-[acyl-carrier protein] + NADP+ <=> 3-Oxodecanoyl-[acp] + NADPH (R04534, EC 1.1.1.100). Catalysed by 3-oxoacyl-[acyl-carrier protein] reductase: FLP15_06825.
(15) (3R)-3-Hydroxydecanoyl-[acyl-carrier protein] <=> trans-Dec-2-enoyl-[acp]. (3R)-3-Hydroxydecanoyl-[acyl-carrier protein] <=> trans-Dec-2-enoyl-[acp] + H2O (R04535, EC 4.2.1.59). Catalysed by 3-hydroxyacyl-[acyl-carrier-protein] dehydratase: fabZ.
(16) trans-Dec-2-enoyl-[acp] <=> Decanoyl-[acp]. Decanoyl-[acp] + NAD+ <=> trans-Dec-2-enoyl-[acp] + NADH + H+ (R04961, EC 1.3.1.9). Catalysed by enoyl-[acyl-carrier protein] reductase I: fabI. Alternatively: Decanoyl-[acp] + NADP+ <=> trans-Dec-2-enoyl-[acp] + NADPH + H+ (R04962, EC 1.3.1.10). Catalysed by enoyl-[acyl-carrier protein] reductase I: fabI.
(17) Decanoyl-[acp] + Malonyl-[acyl-carrier protein] => 3-Oxododecanoyl-[acp]. Decanoyl-[acp] + Malonyl-[acyl-carrier protein] <=> 3-Oxododecanoyl-[acp] + CO2 + Acyl-carrier protein (R04963, EC 2.3.1.179). Catalysed by 3-oxoacyl-[acyl-carrier-protein] synthase II: fabF.
(18) 3-Oxododecanoyl-[acp] <=> (3R)-3-Hydroxydodecanoyl-[acyl-carrier protein]. (3R)-3-Hydroxydodecanoyl-[acyl-carrier protein] + NADP+ <=> 3-Oxododecanoyl-[acp] + NADPH + H+ (R04964, EC 1.1.1.100). Catalysed by 3-oxoacyl-[acyl-carrier protein] reductase: FLP15_06825.
(19) (3R)-3-Hydroxydodecanoyl-[acyl-carrier protein] <=> trans-Dodec-2-enoyl-[acp]. (3R)-3-Hydroxydodecanoyl-[acyl-carrier protein] <=> trans-Dodec-2-enoyl-[acp] + H2O (R04965, EC 4.2.1.59). Catalysed by 3-hydroxyacyl-[acyl-carrier-protein] dehydratase: fabZ.
(20) trans-Dodec-2-enoyl-[acp] <=> Dodecanoyl-[acyl-carrier protein]. Dodecanoyl-[acyl-carrier protein] + NAD+ <=> trans-Dodec-2-enoyl-[acp] + NADH + H+ (R04724, EC 1.3.1.9). Catalysed by enoyl-[acyl-carrier protein] reductase I: fabI. Alternatively: Dodecanoyl-[acyl-carrier protein] + NADP+ <=> trans-Dodec-2-enoyl-[acp] + NADPH + H+ (R04725, EC 1.3.1.10). Catalysed by enoyl-[acyl-carrier protein] reductase I: fabI.
(21) Dodecanoyl-[acyl-carrier protein] + Malonyl-[acyl-carrier protein] => 3-Oxotetradecanoyl-[acp]. Dodecanoyl-[acyl-carrier protein] + Malonyl-[acyl-carrier protein] <=> 3-Oxotetradecanoyl-[acp] + CO2 + Acyl-carrier protein (R04726, EC 2.3.1.179). Catalysed by 3-oxoacyl-[acyl-carrier-protein] synthase II: fabF.
(22) 3-Oxotetradecanoyl-[acp] <=> (3R)-3-Hydroxytetradecanoyl-[acyl-carrier protein]. (3R)-3-Hydroxytetradecanoyl-[acyl-carrier protein] + NADP+ <=> 3-Oxotetradecanoyl-[acp] + NADPH + H+ (R04566, EC 1.1.1.100). Catalysed by 3-oxoacyl-[acyl-carrier protein] reductase: FLP15_06825.
(23) (3R)-3-Hydroxytetradecanoyl-[acyl-carrier protein] <=> trans-Tetradec-2-enoyl-[acp]. (3R)-3-Hydroxytetradecanoyl-[acyl-carrier protein] <=> trans-Tetradec-2-enoyl-[acp] + H2O (R04568, EC 4.2.1.59). Catalysed by 3-hydroxyacyl-[acyl-carrier-protein] dehydratase: fabZ.
(24) trans-Tetradec-2-enoyl-[acp] <=> Tetradecanoyl-[acp]. Tetradecanoyl-[acp] + NAD+ <=> trans-Tetradec-2-enoyl-[acp] + NADH + H+ (R04966, EC 1.3.1.9). Catalysed by enoyl-[acyl-carrier protein] reductase I: fabI. Alternatively: Tetradecanoyl-[acp] + NADP+ <=> trans-Tetradec-2-enoyl-[acp] + NADPH + H+ (R04967, EC 1.3.1.10). Catalysed by enoyl-[acyl-carrier protein] reductase I: fabI.
(25) Tetradecanoyl-[acp] + Malonyl-[acyl-carrier protein] => 3-Oxohexadecanoyl-[acp]. Tetradecanoyl-[acp] + Malonyl-[acyl-carrier protein] <=> 3-Oxohexadecanoyl-[acp] + CO2 + Acyl-carrier protein (R04968, EC 2.3.1.179). Catalysed by 3-oxoacyl-[acyl-carrier-protein] synthase II: fabF.
(26) 3-Oxohexadecanoyl-[acp] <=> (3R)-3-Hydroxypalmitoyl-[acyl-carrier protein]. (3R)-3-Hydroxypalmitoyl-[acyl-carrier protein] + NADP+ <=> 3-Oxohexadecanoyl-[acp] + NADPH + H+ (R04543, EC 1.1.1.100). Catalysed by 3-oxoacyl-[acyl-carrier protein] reductase: FLP15_06825.
(27) (3R)-3-Hydroxypalmitoyl-[acyl-carrier protein] <=> trans-Hexadec-2-enoyl-[acp]. (3R)-3-Hydroxypalmitoyl-[acyl-carrier protein] <=> trans-Hexadec-2-enoyl-[acp] + H2O (R04544, EC 4.2.1.59). Catalysed by 3-hydroxyacyl-[acyl-carrier-protein] dehydratase: fabZ.
(28) trans-Hexadec-2-enoyl-[acp] <=> Hexadecanoyl-[acp]. Hexadecanoyl-[acp] + NAD+ <=> trans-Hexadec-2-enoyl-[acp] + NADH + H+ (R04969, EC 1.3.1.9). Catalysed by enoyl-[acyl-carrier protein] reductase I: fabI. Alternatively: Hexadecanoyl-[acp] + NADP+ <=> trans-Hexadec-2-enoyl-[acp] + NADPH + H+ (R04970, EC 1.3.1.10). Catalysed by enoyl-[acyl-carrier protein] reductase I: fabI.

Fatty acid biosynthesis, initiation (module M00082, complete in this genome)
(1) Acetyl-CoA <=> Malonyl-CoA. ATP + Acetyl-CoA + HCO3- <=> ADP + Orthophosphate + Malonyl-CoA (R00742, EC 6.4.1.2). Catalysed by acetyl-CoA carboxylase, biotin carboxylase subunit: accC (FLP15_06770); acetyl-CoA carboxylase carboxyl transferase subunit alpha: FLP15_06780; acetyl-CoA carboxylase carboxyl transferase subunit beta: FLP15_06775; acetyl-CoA carboxylase biotin carboxyl carrier protein: FLP15_06760.
(2) Malonyl-CoA => Malonyl-[acyl-carrier protein]. Malonyl-CoA + Acyl-carrier protein <=> CoA + Malonyl-[acyl-carrier protein] (R01626, EC 2.3.1.39). Catalysed by [acyl-carrier-protein] S-malonyltransferase: fabD (FLP15_06745).
(3) From the substrate of step 1: Acetyl-CoA => Acetyl-[acyl-carrier protein]. Reaction R01624. No gene is listed for this step.
(4) Acetyl-[acyl-carrier protein] + Malonyl-[acyl-carrier protein] => Acetoacetyl-[acp]. Reaction R04355 (fabF), as in step 1 of module M00083.
* Alternative to steps 3-4: Acetyl-CoA + Malonyl-[acyl-carrier protein] => Acetoacetyl-[acp]. Acetyl-CoA + Malonyl-[acyl-carrier protein] <=> Acetoacetyl-[acp] + CoA + CO2 (R10707, EC 2.3.1.180). Catalysed by 3-oxoacyl-[acyl-carrier-protein] synthase III: FLP15_06735.

Further reactions
* Acyl-[acyl-carrier protein] + Malonyl-[acyl-carrier protein] => 3-Oxoacyl-[acyl-carrier protein]. Acyl-[acyl-carrier protein] + Malonyl-[acyl-carrier protein] <=> 3-Oxoacyl-[acyl-carrier protein] + CO2 + Acyl-carrier protein (R02768, EC 2.3.1.179). Catalysed by 3-oxoacyl-[acyl-carrier-protein] synthase II: fabF.
* 3-Oxoacyl-[acyl-carrier protein] <=> (3R)-3-Hydroxyacyl-[acyl-carrier protein]. (3R)-3-Hydroxyacyl-[acyl-carrier protein] + NADP+ <=> 3-Oxoacyl-[acyl-carrier protein] + NADPH + H+ (R02767, EC 1.1.1.100). Catalysed by 3-oxoacyl-[acyl-carrier protein] reductase: FLP15_06825.
* (3R)-3-Hydroxyacyl-[acyl-carrier protein] <=> trans-2,3-Dehydroacyl-[acyl-carrier protein]. (3R)-3-Hydroxyacyl-[acyl-carrier protein] <=> trans-2,3-Dehydroacyl-[acyl-carrier protein] + H2O (R10208, EC 4.2.1.59). Catalysed by 3-hydroxyacyl-[acyl-carrier-protein] dehydratase: fabZ.
* trans-2,3-Dehydroacyl-[acyl-carrier protein] <=> Acyl-[acyl-carrier protein]. Acyl-[acyl-carrier protein] + NAD+ <=> trans-2,3-Dehydroacyl-[acyl-carrier protein] + NADH + H+ (R01403, EC 1.3.1.9). Catalysed by enoyl-[acyl-carrier protein] reductase I: fabI.
* trans-2,3-Dehydroacyl-[acyl-carrier protein] <=> Acyl-[acyl-carrier protein]. Acyl-[acyl-carrier protein] + NADP+ <=> trans-2,3-Dehydroacyl-[acyl-carrier protein] + NADPH + H+ (R01404, EC 1.3.1.10). Catalysed by enoyl-[acyl-carrier protein] reductase I: fabI.
* Hexadecanoyl-[acp] + Malonyl-[acyl-carrier protein] => 3-Oxostearoyl-[acp]. Hexadecanoyl-[acp] + Malonyl-[acyl-carrier protein] <=> 3-Oxostearoyl-[acp] + Acyl-carrier protein + CO2 (R07762, EC 2.3.1.179). Catalysed by 3-oxoacyl-[acyl-carrier-protein] synthase II: fabF.
* 3-Oxostearoyl-[acp] <=> (3R)-3-Hydroxyoctadecanoyl-[acyl-carrier protein]. 3-Oxostearoyl-[acp] + NADPH + H+ <=> (3R)-3-Hydroxyoctadecanoyl-[acyl-carrier protein] + NADP+ (R07763, EC 1.1.1.100). Catalysed by 3-oxoacyl-[acyl-carrier protein] reductase: FLP15_06825.
* (3R)-3-Hydroxyoctadecanoyl-[acyl-carrier protein] <=> (2E)-Octadecenoyl-[acp]. (3R)-3-Hydroxyoctadecanoyl-[acyl-carrier protein] <=> (2E)-Octadecenoyl-[acp] + H2O (R07764, EC 2.3.1.-, 4.2.1.-). Catalysed by 3-hydroxyacyl-[acyl-carrier-protein] dehydratase: fabZ.
* (2E)-Octadecenoyl-[acp] <=> Octadecanoyl-[acyl-carrier protein]. (2E)-Octadecenoyl-[acp] + NADH + H+ <=> Octadecanoyl-[acyl-carrier protein] + NAD+ (R07765, EC 1.3.1.9). Catalysed by enoyl-[acyl-carrier protein] reductase I: fabI.

Other genes on the map
* FLP15_06740: acyl carrier protein [K02078]

Modules complete in this genome
* Fatty acid biosynthesis, initiation (M00082)
* Fatty acid biosynthesis, elongation (M00083)
